Pathway: Histidine metabolism - Bacillus vallismortis
KEGG pathway bvm00340
Organism: Bacillus vallismortis (Prokaryotes > Bacteria > Bacilli > Bacillus)
Projected from a reference pathway through KEGG orthologs, so not all of it need apply to this organism.
Class: Metabolism > Amino acid metabolism

Histidine biosynthesis, PRPP => histidine (module M00026, complete in this genome)
1) 5-Phospho-alpha-D-ribose 1-diphosphate <=> 1-(5-Phospho-D-ribosyl)-ATP. 1-(5-Phospho-D-ribosyl)-ATP + Diphosphate <=> ATP + 5-Phospho-alpha-D-ribose 1-diphosphate (R01071, EC 2.4.2.17). Catalysed by ATP phosphoribosyltransferase: B9C48_16480; ATP phosphoribosyltransferase regulatory subunit: B9C48_16485.
2) 1-(5-Phospho-D-ribosyl)-ATP => Phosphoribosyl-AMP. 1-(5-Phospho-D-ribosyl)-ATP + H2O <=> Phosphoribosyl-AMP + Diphosphate (R04035, EC 3.6.1.31). Catalysed by phosphoribosyl-AMP cyclohydrolase / phosphoribosyl-ATP pyrophosphohydrolase: B9C48_16450.
3) Phosphoribosyl-AMP => 5-(5-Phospho-D-ribosylaminoformimino)-1-(5-phosphoribosyl)-imidazole-4-carboxamide. Phosphoribosyl-AMP + H2O <=> 5-(5-Phospho-D-ribosylaminoformimino)-1-(5-phosphoribosyl)-imidazole-4-carboxamide (R04037, EC 3.5.4.19). Catalysed by phosphoribosyl-AMP cyclohydrolase / phosphoribosyl-ATP pyrophosphohydrolase: B9C48_16450.
4) 5-(5-Phospho-D-ribosylaminoformimino)-1-(5-phosphoribosyl)-imidazole-4-carboxamide <=> N-(5'-Phospho-D-1'-ribulosylformimino)-5-amino-1-(5''-phospho-D-ribosyl)-4-imidazolecarboxamide (R04640, EC 5.3.1.16). Catalysed by phosphoribosylformimino-5-aminoimidazole carboxamide ribotide isomerase: B9C48_16460.
5) N-(5'-Phospho-D-1'-ribulosylformimino)-5-amino-1-(5''-phospho-D-ribosyl)-4-imidazolecarboxamide => D-erythro-1-(Imidazol-4-yl)glycerol 3-phosphate. N-(5'-Phospho-D-1'-ribulosylformimino)-5-amino-1-(5''-phospho-D-ribosyl)-4-imidazolecarboxamide + L-Glutamine <=> D-erythro-1-(Imidazol-4-yl)glycerol 3-phosphate + 1-(5'-Phosphoribosyl)-5-amino-4-imidazolecarboxamide + L-Glutamate (R04558, EC 4.3.2.10). Catalysed by imidazole glycerol-phosphate synthase subunit HisF: B9C48_16455; imidazole glycerol-phosphate synthase subunit HisH: B9C48_16465.
6) D-erythro-1-(Imidazol-4-yl)glycerol 3-phosphate => 3-(Imidazol-4-yl)-2-oxopropyl phosphate. D-erythro-1-(Imidazol-4-yl)glycerol 3-phosphate <=> 3-(Imidazol-4-yl)-2-oxopropyl phosphate + H2O (R03457, EC 4.2.1.19). Catalysed by imidazoleglycerol-phosphate dehydratase: B9C48_16470.
7) 3-(Imidazol-4-yl)-2-oxopropyl phosphate <=> L-Histidinol phosphate. L-Histidinol phosphate + 2-Oxoglutarate <=> 3-(Imidazol-4-yl)-2-oxopropyl phosphate + L-Glutamate (R03243, EC 2.6.1.9). Catalysed by histidinol-phosphate aminotransferase: B9C48_10565.
8) L-Histidinol phosphate => L-Histidinol. L-Histidinol phosphate + H2O <=> L-Histidinol + Orthophosphate (R03013, EC 3.1.3.15). Catalysed by histidinol-phosphatase (PHP family): B9C48_13580.
9) L-Histidinol => L-Histidinal. L-Histidinol + NAD+ <=> L-Histidinal + NADH + H+ (R03012, EC 1.1.1.23). Catalysed by histidinol dehydrogenase: B9C48_16475.
10) L-Histidinal => L-Histidine. L-Histidinal + H2O + NAD+ <=> L-Histidine + NADH + H+ (R01163, EC 1.1.1.23). Catalysed by histidinol dehydrogenase: B9C48_16475.

Histidine degradation, histidine => N-formiminoglutamate => glutamate (module M00045, complete in this genome)
1) L-Histidine => Urocanate. L-Histidine <=> Urocanate + Ammonia (R01168, EC 4.3.1.3). Catalysed by histidine ammonia-lyase: B9C48_18615.
2) Urocanate => 4-Imidazolone-5-propanoate. 4-Imidazolone-5-propanoate <=> Urocanate + H2O (R02914, EC 4.2.1.49). Catalysed by urocanate hydratase: B9C48_18620.
3) 4-Imidazolone-5-propanoate => N-Formimino-L-glutamate. 4-Imidazolone-5-propanoate + H2O <=> N-Formimino-L-glutamate (R02288, EC 3.5.2.7). Catalysed by imidazolonepropionase: B9C48_18625.
4) N-Formimino-L-glutamate => N-Formyl-L-glutamate. Reaction R02286. No gene is listed for this step.
5) N-Formyl-L-glutamate => L-Glutamate. Reaction R00525. No gene is listed for this step.
* Alternative to steps 4-5: N-Formimino-L-glutamate => L-Glutamate. N-Formimino-L-glutamate + H2O <=> L-Glutamate + Formamide (R02285, EC 3.5.3.8). Catalysed by formiminoglutamase: B9C48_18630.

Further reactions
* Imidazole-4-acetaldehyde => Imidazole-4-acetate. Imidazole-4-acetaldehyde + NAD+ + H2O <=> Imidazole-4-acetate + NADH + H+ (R04065, EC 1.2.1.3). Catalysed by aldehyde dehydrogenase (NAD+): B9C48_09715, B9C48_13610, B9C48_18845.

Modules complete in this genome
* Histidine biosynthesis, PRPP => histidine (M00026)
* Histidine degradation, histidine => N-formiminoglutamate => glutamate (M00045)
